Mismatch repair - Colletotrichum higginsianum
KEGG pathway chig03430
Organism: Colletotrichum higginsianum (Eukaryotes > Fungi > Ascomycetes > Sordariomycetes)
Projected from a reference pathway through KEGG orthologs, so not all of it need apply to this organism.
Only part of this genome's gene assignments is listed here.
Class: Genetic Information Processing > Replication and repair

DNA mismatch repair (MMR) is a highly conserved biological pathway that plays a key role in maintaining genomic stability. MMR corrects DNA mismatches generated during DNA replication, thereby preventing mutations from becoming permanent in dividing cells. MMR also suppresses homologous recombination and was recently shown to play a role in DNA damage signaling. Defects in MMR are associated with genome-wide instability, predisposition to certain types of cancer including HNPCC, resistance to certain chemotherapeutic agents, and abnormalities in meiosis and sterility in mammalian systems. The Escherichia coli MMR pathway has been extensively studied and is well characterized. In E. coli, the mismatch-activated MutS-MutL-ATP complex licenses MutH to incise the nearest unmethylated GATC sequence. UvrD and an exonuclease generate a gap. This gap is filled by pol III and DNA ligase. The GATC sites are then methylated by Dam. Several human MMR proteins have been identified based on their homology to E. coli MMR proteins. These include human homologs of MutS and MutL. Although E. coli MutS and MutL proteins are homodimers, human MutS and MutL homologs are heterodimers. The role of hemimethylated dGATC sites as a signal for strand discrimination is not conserved from E. coli to human. Human MMR is presumed to be nick-directed in vivo, and is thought to discriminate daughter and template strands using a strand-specific nick.

## Genes
CH63R_04436: DNA polymerase [K02327; EC 2.7.7.7]
CH63R_04028: DNA polymerase alpha/epsilon subunit B [K02328]
CH63R_04947: DNA polymerase subunit Cdc27 [K03504]
CH63R_08238: UvrD/REP helicase [K03657; EC 5.6.2.4]
CH63R_04994: DNA mismatch repair protein MutL [K08734]
CH63R_01312: DNA mismatch repair protein msh-2 [K08735]
CH63R_06370: MutS domain V [K08737]
CH63R_06634: Replication factor A protein 3 [K10740]
CH63R_02683: DNA ligase [K10747; EC 6.5.1.1, 6.5.1.6, 6.5.1.7]
CH63R_11005: Replication factor C [K10756]
